Vesicle trafficking > post-Golgi trafficking > vesicle tethering > HOPS/CORVET tethering complexes > component VPS16/VCL1
Gossypium hirsutum, MapMan bin assignment (PLAZA 5.0)

Identifier: 22.3.4.9.2
Parent bin: Vesicle trafficking > post-Golgi trafficking > vesicle tethering > HOPS/CORVET tethering complexes

Genes assigned to this bin (2):
- Gohir.A07G183000
- Gohir.D07G189800
